A6J364
Organism: Rattus norvegicus (translated from human by orthology)
Evidence: text mining, prediction, high-throughput screens or automatic expansion of pathway diagrams; not curated as such by hand
Identifier: A6J364

Text-mined or predicted regulation:
1. Transcription factors without a cited paper, each regulates transcription of A6J364: A0A8I5ZMQ8 [PAZAR, DoRothEA confidence D]; Cebpb, Ep300, Max, Mxi1, Myc, Rad21, Smarcc1, Smc3, Tfap2c [ENCODE-distal]